AMP biosynthesis via de novo pathway in Neisseria chenwenguii

Class: Purine metabolism. Proteins placed by automatic annotation (unreviewed entries).

Sub-pathway: AMP from IMP
Step 1 of 2: adenylosuccinate synthase (EC 6.3.4.4). Genes: purA (BG910_02060, A0A220RZM7)
  IMP + L-aspartate + GTP = N(6)-(1,2-dicarboxyethyl)-AMP + GDP + phosphate + 2 H(+) [RHEA:15753]
Step 2 of 2: adenylosuccinate lyase (EC 4.3.2.2). Genes: BG910_06015 (A0A220S1R9)
  (2S)-2-[5-amino-1-(5-phospho-beta-D-ribosyl)imidazole-4-carboxamido]succinate = 5-amino-1-(5-phospho-beta-D-ribosyl)imidazole-4-carboxamide + fumarate [RHEA:23920]
  N(6)-(1,2-dicarboxyethyl)-AMP = fumarate + AMP [RHEA:16853]
